Pathway: Nonribosomal peptide structures - Cupriavidus sp. USMAHM13
KEGG pathway ccup01054
Organism: Cupriavidus sp. USMAHM13 (Prokaryotes > Bacteria > Betaproteobacteria > Cupriavidus)
The steps and any description are KEGG's general ones. This genome's genes are matched to them by orthology.
Class: Metabolism > Metabolism of terpenoids and polyketides

[Genes]
* BKK81_23385: aspartate racemase [K01779; EC 5.1.1.13]
